Regulon: KN539176.1_FG007 targets
Species: Oryza longistaminata
Database: PlantRegMap
Method: promoter scan with the factor's binding motif, no further support

Genes with the motif in their promoter (405):
AMDW01010458.1_FG001, AMDW01010577.1_FG001, AMDW01023548.1_FG001, AMDW01032896.1_FG001, AMDW01034665.1_FG001, AMDW01035278.1_FG001, AMDW01036034.1_FG001, AMDW01038608.1_FG001, AMDW01038616.1_FG001, AMDW01038738.1_FG001, AMDW01038898.1_FG001, AMDW01039016.1_FG001, AMDW01039153.1_FG001, AMDW01039708.1_FG001, AMDW01039815.1_FG001, AMDW01040353.1_FG001, AMDW01040811.1_FG002, AMDW01040819.1_FG001, AMDW01068829.1_FG001, AMDW01075951.1_FG002, AMDW01076305.1_FG001, AMDW01129477.1_FG001, KN538681.1_FG067, KN538681.1_FG135, KN538681.1_FG145,
KN538682.1_FG022, KN538682.1_FG073, KN538682.1_FG219, KN538682.1_FG261, KN538682.1_FG275, KN538683.1_FG134, KN538684.1_FG045, KN538686.1_FG010, KN538687.1_FG013, KN538687.1_FG055, KN538689.1_FG001, KN538689.1_FG014, KN538691.1_FG015, KN538691.1_FG088, KN538692.1_FG006, KN538700.1_FG047, KN538705.1_FG059, KN538711.1_FG044, KN538714.1_FG069, KN538715.1_FG059, KN538715.1_FG112, KN538716.1_FG001, KN538717.1_FG084, KN538718.1_FG106, KN538721.1_FG002,
KN538723.1_FG060, KN538724.1_FG055, KN538724.1_FG062, KN538725.1_FG008, KN538727.1_FG041, KN538728.1_FG033, KN538733.1_FG022, KN538738.1_FG031, KN538739.1_FG011, KN538741.1_FG004, KN538742.1_FG019, KN538743.1_FG049, KN538743.1_FG050, KN538744.1_FG010, KN538748.1_FG035, KN538750.1_FG007, KN538751.1_FG013, KN538753.1_FG008, KN538753.1_FG054, KN538754.1_FG021, KN538757.1_FG005, KN538757.1_FG006, KN538760.1_FG003, KN538766.1_FG001, KN538767.1_FG027,
KN538771.1_FG010, KN538771.1_FG048, KN538775.1_FG037, KN538790.1_FG052, KN538794.1_FG011, KN538795.1_FG034, KN538799.1_FG008, KN538803.1_FG033, KN538805.1_FG038, KN538806.1_FG010, KN538807.1_FG003, KN538816.1_FG011, KN538817.1_FG002, KN538819.1_FG008, KN538820.1_FG003, KN538822.1_FG015, KN538824.1_FG044, KN538825.1_FG007, KN538826.1_FG010, KN538827.1_FG002, KN538837.1_FG033, KN538845.1_FG018, KN538846.1_FG011, KN538849.1_FG039, KN538853.1_FG004,
KN538854.1_FG020, KN538860.1_FG011, KN538862.1_FG014, KN538878.1_FG043, KN538882.1_FG009, KN538884.1_FG014, KN538886.1_FG012, KN538886.1_FG021, KN538893.1_FG033, KN538893.1_FG035, KN538894.1_FG003, KN538894.1_FG010, KN538899.1_FG014, KN538902.1_FG020, KN538907.1_FG009, KN538909.1_FG001, KN538917.1_FG008, KN538929.1_FG008, KN538936.1_FG003, KN538937.1_FG012, KN538938.1_FG008, KN538938.1_FG016, KN538942.1_FG011, KN538954.1_FG009, KN538957.1_FG009,
KN538959.1_FG002, KN538960.1_FG011, KN538962.1_FG001, KN538963.1_FG009, KN538964.1_FG006, KN538967.1_FG005, KN538970.1_FG005, KN538971.1_FG002, KN538972.1_FG007, KN538975.1_FG006, KN538981.1_FG005, KN538983.1_FG010, KN538989.1_FG016, KN538995.1_FG002, KN538995.1_FG011, KN539001.1_FG018, KN539006.1_FG007, KN539012.1_FG003, KN539012.1_FG004, KN539015.1_FG013, KN539029.1_FG001, KN539029.1_FG003, KN539031.1_FG019, KN539041.1_FG003, KN539043.1_FG007,
KN539046.1_FG018, KN539047.1_FG013, KN539051.1_FG003, KN539067.1_FG009, KN539067.1_FG014, KN539070.1_FG016, KN539075.1_FG005, KN539112.1_FG003, KN539119.1_FG008, KN539133.1_FG015, KN539137.1_FG004, KN539142.1_FG014, KN539144.1_FG006, KN539145.1_FG008, KN539158.1_FG010, KN539159.1_FG002, KN539165.1_FG005, KN539172.1_FG004, KN539179.1_FG016, KN539186.1_FG001, KN539193.1_FG011, KN539195.1_FG018, KN539196.1_FG003, KN539200.1_FG009, KN539202.1_FG007,
KN539203.1_FG002, KN539206.1_FG002, KN539211.1_FG001, KN539217.1_FG001, KN539230.1_FG008, KN539234.1_FG008, KN539238.1_FG001, KN539238.1_FG002, KN539239.1_FG006, KN539248.1_FG003, KN539248.1_FG005, KN539248.1_FG008, KN539252.1_FG012, KN539253.1_FG007, KN539262.1_FG003, KN539267.1_FG008, KN539268.1_FG010, KN539280.1_FG010, KN539284.1_FG013, KN539297.1_FG007, KN539304.1_FG008, KN539308.1_FG003, KN539308.1_FG009, KN539310.1_FG015, KN539315.1_FG005,
KN539323.1_FG006, KN539327.1_FG009, KN539335.1_FG004, KN539345.1_FG006, KN539348.1_FG013, KN539357.1_FG005, KN539366.1_FG008, KN539370.1_FG006, KN539374.1_FG010, KN539382.1_FG003, KN539383.1_FG013, KN539403.1_FG007, KN539413.1_FG012, KN539427.1_FG010, KN539429.1_FG005, KN539436.1_FG006, KN539443.1_FG011, KN539460.1_FG002, KN539469.1_FG008, KN539477.1_FG003, KN539478.1_FG007, KN539480.1_FG009, KN539481.1_FG001, KN539485.1_FG007, KN539485.1_FG008,
KN539488.1_FG001, KN539490.1_FG008, KN539491.1_FG004, KN539506.1_FG008, KN539507.1_FG004, KN539517.1_FG002, KN539518.1_FG005, KN539520.1_FG004, KN539532.1_FG011, KN539538.1_FG003, KN539558.1_FG001, KN539576.1_FG003, KN539598.1_FG002, KN539600.1_FG009, KN539614.1_FG005, KN539620.1_FG009, KN539622.1_FG010, KN539627.1_FG006, KN539640.1_FG001, KN539644.1_FG005, KN539644.1_FG007, KN539668.1_FG009, KN539672.1_FG008, KN539684.1_FG004, KN539684.1_FG009,
KN539704.1_FG005, KN539715.1_FG004, KN539718.1_FG004, KN539724.1_FG002, KN539730.1_FG008, KN539749.1_FG003, KN539753.1_FG001, KN539773.1_FG003, KN539775.1_FG002, KN539775.1_FG003, KN539785.1_FG006, KN539803.1_FG008, KN539805.1_FG007, KN539812.1_FG001, KN539813.1_FG007, KN539827.1_FG011, KN539829.1_FG006, KN539851.1_FG001, KN539857.1_FG007, KN539857.1_FG011, KN539860.1_FG004, KN539874.1_FG004, KN539875.1_FG002, KN539895.1_FG011, KN539897.1_FG002,
KN539902.1_FG002, KN539911.1_FG006, KN539913.1_FG004, KN539914.1_FG005, KN539918.1_FG007, KN539928.1_FG007, KN539936.1_FG010, KN539953.1_FG004, KN539954.1_FG002, KN539954.1_FG004, KN539957.1_FG003, KN539959.1_FG003, KN539969.1_FG006, KN539970.1_FG001, KN539978.1_FG002, KN539979.1_FG002, KN539984.1_FG005, KN539991.1_FG001, KN539991.1_FG011, KN540002.1_FG001, KN540013.1_FG003, KN540028.1_FG004, KN540040.1_FG004, KN540061.1_FG004, KN540088.1_FG005,
KN540135.1_FG002, KN540138.1_FG003, KN540139.1_FG005, KN540143.1_FG002, KN540168.1_FG005, KN540168.1_FG007, KN540169.1_FG006, KN540170.1_FG001, KN540176.1_FG003, KN540178.1_FG003, KN540188.1_FG002, KN540190.1_FG002, KN540192.1_FG003, KN540211.1_FG006, KN540259.1_FG001, KN540288.1_FG004, KN540310.1_FG004, KN540322.1_FG009, KN540325.1_FG002, KN540337.1_FG002, KN540345.1_FG007, KN540372.1_FG003, KN540399.1_FG004, KN540404.1_FG003, KN540428.1_FG002,
KN540443.1_FG009, KN540460.1_FG003, KN540466.1_FG004, KN540470.1_FG003, KN540471.1_FG002, KN540547.1_FG002, KN540561.1_FG004, KN540576.1_FG001, KN540595.1_FG003, KN540613.1_FG002, KN540638.1_FG002, KN540691.1_FG002, KN540702.1_FG004, KN540708.1_FG002, KN540732.1_FG003, KN540732.1_FG004, KN540747.1_FG001, KN540757.1_FG003, KN540877.1_FG001, KN540911.1_FG004, KN540923.1_FG003, KN540972.1_FG002, KN541030.1_FG003, KN541053.1_FG001, KN541061.1_FG001,
KN541062.1_FG001, KN541122.1_FG003, KN541128.1_FG004, KN541188.1_FG001, KN541248.1_FG003, KN541267.1_FG003, KN541320.1_FG002, KN541429.1_FG002, KN541433.1_FG001, KN541490.1_FG002, KN541495.1_FG002, KN541620.1_FG002, KN541628.1_FG001, KN541714.1_FG001, KN541738.1_FG002, KN541799.1_FG004, KN541882.1_FG002, KN541947.1_FG001, KN541987.1_FG003, KN542009.1_FG003, KN542015.1_FG002, KN542038.1_FG002, KN542044.1_FG001, KN542057.1_FG002, KN542066.1_FG005,
KN542071.1_FG001, KN542111.1_FG001, KN542143.1_FG002, KN542152.1_FG001, KN542185.1_FG003, KN542261.1_FG001, KN542394.1_FG001, KN542456.1_FG002, KN542640.1_FG001, KN542752.1_FG001, KN542842.1_FG001, KN542855.1_FG001, KN543014.1_FG001, KN543305.1_FG001, KN543372.1_FG003, KN543431.1_FG001, KN543468.1_FG001, KN543519.1_FG001, KN543578.1_FG001, KN543601.1_FG001, KN543635.1_FG001, KN543652.1_FG001, KN543925.1_FG001, KN544146.1_FG001, KN544865.1_FG001,
KN544969.1_FG001, KN544987.1_FG001, KN545349.1_FG001, KN545551.1_FG001, KN546000.1_FG001
